Proline biosynthesis in Aliivibrio fischeri ES114

Genome GCF_000011805.1 (Gammaproteobacteria); 3 of 4 orthologous groups present.

- ProB, Glutamate 5-kinase (COG0263; EC 2.7.2.11): VF_RS03830 (WP_011261449.1, 369 aa)
- ProA, Gamma-glutamyl phosphate reductase (COG0014; EC 1.2.1.41): VF_RS03835 (WP_047863672.1, 418 aa)
- ProC, Pyrroline-5-carboxylate reductase (COG0345; EC 1.5.1.2): VF_RS02190 (WP_011261214.1, 272 aa)
Not found in this genome: OCDMu (COG2423)
